MapMan bin: Protein homeostasis > ubiquitin-proteasome system > ubiquitin-fold protein conjugation > ubiquitin conjugation (ubiquitylation) > ubiquitin-ligase E3 activities > RING-domain E3 ligase activities > RING-H2-class ligase activities > ubiquitin protein ligase (RIE1)
Species: Amborella trichopoda
Database: MapMan bin assignment (PLAZA 5.0)
Identifier: 19.2.2.1.4.3.3.7
Parent bin: Protein homeostasis > ubiquitin-proteasome system > ubiquitin-fold protein conjugation > ubiquitin conjugation (ubiquitylation) > ubiquitin-ligase E3 activities > RING-domain E3 ligase activities > RING-H2-class ligase activities

Genes assigned to this bin (6):
ATR0037G021, ATR0751G093, ATR0753G049, ATR0753G088, ATR0757G215, ATR1096G133
